A KEGG organism pathway
Organism: Desulfococcus multivorans (Prokaryotes > Bacteria > Thermodesulfobacteriota > Desulfococcus)
Genes are placed on KEGG's reference pathway by orthology. The organism may not use every step.

[Reactions]
  L-Asparagine => L-Aspartate. L-Asparagine + H2O <=> L-Aspartate + Ammonia (R00485, EC 3.5.1.1). Catalysed by L-asparaginase: asnB (Dmul_28960).
  3-Cyano-L-alanine => gamma-Glutamyl-beta-cyanoalanine. 3-Cyano-L-alanine + L-Glutamate <=> gamma-Glutamyl-beta-cyanoalanine + H2O (R03970, EC 2.3.2.2). Catalysed by gamma-glutamyltranspeptidase / glutathione hydrolase: ggt (Dmul_31690).
  3-Aminopropiononitrile => gamma-Glutamyl-beta-aminopropiononitrile. 3-Aminopropiononitrile + L-Glutamate <=> gamma-Glutamyl-beta-aminopropiononitrile + H2O (R03971, EC 2.3.2.2). Catalysed by gamma-glutamyltranspeptidase / glutathione hydrolase: ggt.
  Glycine <=> L-Serine. 5,10-Methylenetetrahydrofolate + Glycine + H2O <=> Tetrahydrofolate + L-Serine (R00945, EC 2.1.2.1). Catalysed by glycine hydroxymethyltransferase: glyA (Dmul_15510).

This pathway is Cyanoamino acid metabolism - Desulfococcus multivorans.
KEGG pathway dml00460
Class: Metabolism > Metabolism of other amino acids
